S-adenosyl-L-methionine biosynthesis in Candida albicans WO-1

Class: Amino-acid biosynthesis. Proteins placed by automatic annotation (unreviewed entries).

Sub-pathway: S-adenosyl-L-methionine from L-methionine
Step 1 of 1: methionine adenosyltransferase (EC 2.5.1.6). Genes: CAWG_00291 (C4YCQ7)
  L-methionine + ATP + H2O = S-adenosyl-L-methionine + phosphate + diphosphate [RHEA:21080]
